Organism: Plesiomonas shigelloides MS-17-188, genome GCF_003019855.1 (Gammaproteobacteria); 7 of 7 orthologous groups of one pathway present.

- NqrA, Na+-transporting NADH:ubiquinone oxidoreductase, subunit NqrA (COG1726; EC 7.2.1.1): C7R88_RS15040 (WP_010864295.1, 447 aa)
- NqrB, Na+-transporting NADH:ubiquinone oxidoreductase, subunit NqrB (COG1805; EC 7.2.1.1): C7R88_RS15045 (WP_010864294.1, 414 aa)
- NqrC, Na+-transporting NADH:ubiquinone oxidoreductase, subunit NqrC (COG2869; EC 7.2.1.1): C7R88_RS15050 (WP_010864293.1, 259 aa)
- NqrD, Na+-transporting NADH:ubiquinone oxidoreductase, subunit NqrD (COG1347; EC 7.2.1.1): C7R88_RS15055 (WP_010864292.1, 209 aa)
- NqrE, Na+-transporting NADH:ubiquinone oxidoreductase, subunit NqrE (COG2209; EC 7.2.1.1): C7R88_RS15060 (WP_010864291.1, 198 aa)
- NqrF, Na+-transporting NADH:ubiquinone oxidoreductase, subunit NqrF (COG2871; EC 7.2.1.1): C7R88_RS15065 (WP_106911954.1, 407 aa)
- NqrM, Na+-NQR maturation protein NqrM (COG2991): C7R88_RS05995 (WP_010862082.1, 78 aa), C7R88_RS15075 (WP_010864288.1, 73 aa)

Pathway or system: Na+-translocating NADH dehydrogenase.
